# RNA processing > mRNA silencing > miRNA pathway > pri-miRNA-DCL1 association factor (DAWDLE)

Organism: Helianthus annuus
Source: MapMan bin assignment (PLAZA 5.0)

Genes assigned to this bin (1):
- HanXRQChr08g0235221

Identifier: 16.9.2.2
Parent bin: RNA processing > mRNA silencing > miRNA pathway
